# Predicted complex PDCD6-PEF1
Organism: Homo sapiens
Complex Portal accession: CPX-21019

Components:
1. PDCD6 (Programmed cell death protein 6, UniProt O75340)
2. PEF1 (Peflin, UniProt Q9UBV8)

hu.MAP: huMAP3_01795.1
Evidence: machine learning method evidence used in automatic assertion (ECO:0008004)